Organism: Spirosoma sordidisoli. Proteins placed by automatic annotation (unreviewed entries).

Member: phosphatidylglycerol--prolipoprotein diacylglyceryl transferase (EC 2.5.1.145). Genes: lgt (EQG79_28300, A0A4Q2UJ02), lgt (EQG79_15045, A0A4Q2UM03)
  L-cysteinyl-[prolipoprotein] + a 1,2-diacyl-sn-glycero-3-phospho-(1'-sn-glycerol) = an S-1,2-diacyl-sn-glyceryl-L-cysteinyl-[prolipoprotein] + sn-glycerol 1-phosphate + H(+) [RHEA:56712]

Pathway: lipoprotein biosynthesis (diacylglyceryl transfer) (protein modification) in Spirosoma sordidisoli.
